N-acetylneuraminate degradation in Bifidobacterium choloepi

Class: Amino-sugar metabolism. Proteins placed by automatic annotation (unreviewed entries).

Sub-pathway: D-fructose 6-phosphate from N-acetylneuraminate
Step 5 of 5: glucosamine-6-phosphate deaminase (EC 3.5.99.6). Genes: nagB (F6S87_05575, A0A6I5N0S4)
  alpha-D-glucosamine 6-phosphate + H2O = beta-D-fructose 6-phosphate + NH4(+) [RHEA:12172]
